Thiamine diphosphate biosynthesis in Trichinella pseudospiralis

Class: Cofactor biosynthesis. Proteins placed by automatic annotation (unreviewed entries).

Sub-pathway: thiamine diphosphate from thiamine
Step 1 of 1: thiamine diphosphokinase (EC 2.7.6.2). Genes: TPK1 (T4D_3289, A0A0V1ETY2)
  thiamine + ATP = thiamine diphosphate + AMP + H(+) [RHEA:11576]
